Pyrimidine metabolism in Marininema mesophilum DSM 45610
Subsystem of EMBL GEMs Marininema mesophilum DSM 45610, a genome-scale metabolic model of Marininema mesophilum DSM 45610. It holds 5 reactions and 4 genes.
The model file names no subsystems; reactions are grouped by the subsystem or pathway that their identifiers have in BiGG, VMH, KEGG or MetaCyc, so a group may be only a fragment of its pathway.

1. DCTP deaminase, EC 3.5.4.13
   CTP + H+ + H2O -> Ammonium + UTP  (cytosol)
   Genes: WP_091739837.1

2. Nucleoside-triphosphatase (UTP), EC 3.6.1.5
   H2O + UTP -> H+ + Phosphate + UDP  (cytosol)
   Genes: WP_091736822.1

3. Pyrimidine-nucleoside phosphorylase (cytosine), EC 2.4.2.2
   Cytosine + Alpha-D-Ribose 1-phosphate -> Cytidine + Phosphate  (cytosol)
   Genes: WP_091737367.1

4. ITP:cytidine 5'-phosphotransferase, EC 2.7.1.48
   Cytidine + ITP -> CMP + H+ + IDP  (cytosol)
   Genes: WP_091740543.1

5. Uridine kinase (ITP:Uridine), EC 2.7.1.48
   ITP + Uridine -> H+ + IDP + UMP  (cytosol)
   Genes: WP_091740543.1